Organism: Ferrimonas balearica DSM 9799. Proteins placed by automatic annotation (unreviewed entries).

Sub-pathway: 1,4-dihydroxy-2-naphthoate from chorismate
Step 1 of 7: isochorismate synthase (EC 5.4.4.2). Genes: menF (Fbal_0045, E1SVA5)
  chorismate = isochorismate [RHEA:18985]
Step 2 of 7: 2-succinyl-5-enolpyruvyl-6-hydroxy-3-cyclohexene-1-carboxylic-acid synthase (EC 2.2.1.9). Genes: menD (Fbal_0044, E1SVA4)
  isochorismate + 2-oxoglutarate + H(+) = 5-enolpyruvoyl-6-hydroxy-2-succinyl-cyclohex-3-ene-1-carboxylate + CO2 [RHEA:25593]
Step 3 of 7: 2-succinyl-6-hydroxy-2,4-cyclohexadiene-1-carboxylate synthase (EC 4.2.99.20). Genes: menH (Fbal_0043, E1SVA3)
  5-enolpyruvoyl-6-hydroxy-2-succinyl-cyclohex-3-ene-1-carboxylate = (1R,6R)-6-hydroxy-2-succinyl-cyclohexa-2,4-diene-1-carboxylate + pyruvate [RHEA:25597]
Step 4 of 7: o-succinylbenzoate synthase (EC 4.2.1.113). Genes: menC (Fbal_0042, E1SVA2)
  (1R,6R)-6-hydroxy-2-succinyl-cyclohexa-2,4-diene-1-carboxylate = 2-succinylbenzoate + H2O [RHEA:10196]
Step 6 of 7: 1,4-dihydroxy-2-naphthoyl-CoA synthase (EC 4.1.3.36). Genes: menB (Fbal_0700, E1SRU2)
  2-succinylbenzoyl-CoA + H(+) = 1,4-dihydroxy-2-naphthoyl-CoA + H2O [RHEA:26562]

Pathway: 1,4-dihydroxy-2-naphthoate biosynthesis (quinol/quinone metabolism) in Ferrimonas balearica DSM 9799.
